Organism: Phormidesmis priestleyi ULC007. Proteins placed by automatic annotation (unreviewed entries).

Sub-pathway: 2-hydroxy-3-oxobutyl phosphate from D-ribulose 5-phosphate
Step 1 of 1: 3,4-dihydroxy-2-butanone-4-phosphate synthase (EC 4.1.99.12); GTP cyclohydrolase II (EC 3.5.4.25). Genes: ribBA (C7B65_02980, A0A2T1DM68)
  D-ribulose 5-phosphate = (2S)-2-hydroxy-3-oxobutyl phosphate + formate + H(+) [RHEA:18457]
  GTP + 4 H2O = 2,5-diamino-6-hydroxy-4-(5-phosphoribosylamino)-pyrimidine + formate + 2 phosphate + 3 H(+) [RHEA:23704]

Sub-pathway: 5-amino-6-(D-ribitylamino)uracil from GTP
Step 2 of 4: diaminohydroxyphosphoribosylaminopyrimidine deaminase (EC 3.5.4.26); 5-amino-6-(5-phosphoribosylamino)uracil reductase (EC 1.1.1.193). Genes: ribD (C7B65_15765, A0A2T1DD34)
  2,5-diamino-6-hydroxy-4-(5-phosphoribosylamino)-pyrimidine + H2O + H(+) = 5-amino-6-(5-phospho-D-ribosylamino)uracil + NH4(+) [RHEA:21868]
  5-amino-6-(5-phospho-D-ribitylamino)uracil + NADP(+) = 5-amino-6-(5-phospho-D-ribosylamino)uracil + NADPH + H(+) [RHEA:17845]

Sub-pathway: riboflavin from 2-hydroxy-3-oxobutyl phosphate and 5-amino-6-(D-ribitylamino)uracil
Step 1 of 2: 6,7-dimethyl-8-ribityllumazine synthase (EC 2.5.1.78). Genes: ribH (C7B65_22570, A0A2T1D6P0)
  (2S)-2-hydroxy-3-oxobutyl phosphate + 5-amino-6-(D-ribitylamino)uracil = 6,7-dimethyl-8-(1-D-ribityl)lumazine + phosphate + 2 H2O + H(+) [RHEA:26152]

Not placed at a step:
Other members. Genes: C7B65_19095 (A0A2T1D9U0)

Pathway: riboflavin biosynthesis (cofactor biosynthesis) in Phormidesmis priestleyi ULC007.
